Organism: Chitinophaga niabensis. Proteins placed by automatic annotation (unreviewed entries).

Sub-pathway: L-glutamate from L-proline
Step 2 of 2: L-glutamate gamma-semialdehyde dehydrogenase (EC 1.2.1.88). Genes: SAMN04488055_1368 (A0A1N6E7P0)
  L-glutamate 5-semialdehyde + NAD(+) + H2O = L-glutamate + NADH + 2 H(+) [RHEA:30235]

Pathway: L-proline degradation into L-glutamate (amino-acid degradation) in Chitinophaga niabensis.
